Protein modification > targeting peptide maturation > mitochondrion > preprotein processing peptidase (ATP23)
Daucus carota, MapMan bin assignment (PLAZA 5.0)

Identifier: 18.11.2.5
Parent bin: Protein modification > targeting peptide maturation > mitochondrion

Genes assigned to this bin (1):
- DCAR_021745
